# Vitamin B6 Metabolism (SMP0508977, PW535487)

Organism: Alistipes indistinctus YIT 12060
Category: Metabolite Pathway / Metabolic
Propagated by homology from SMP0000910

## Summary
Vitamin B6 metabolism in bacteria involves the biosynthesis and utilization of various forms of Vitamin B6, primarily pyridoxal 5'-phosphate (PLP), the active form of the vitamin. Bacteria can synthesize Vitamin B6 through two main pathways: the de novo DXP-independent pathway (pyridoxal phosphate biosynthesis I) and the DXP-dependent pathway. In the de novo pathway, key enzymes like Pdx1 and Pdx2 convert intermediates into pyridoxine 5'-phosphate (PNP), which is then oxidized to PLP by the enzyme pyridoxine phosphate oxidase (PdxH). PLP acts as a cofactor for various enzymes involved in amino acid metabolism, including transaminases, decarboxylases, and racemases.Bacteria rely on PLP for critical cellular processes, including amino acid metabolism, stress response, and protection against oxidative damage.

## Genes in the diagram
HMPREF9450_00304, HMPREF9450_00467, serC, HMPREF9450_00391, HMPREF9450_01867, pdxH, dxs, HMPREF9450_00344, HMPREF9450_01445

## Compounds and other labels in the diagram
1-Deoxy-D-xylulose 5-phosphate; 2-Amino-3-oxo-4-phosphonooxybutyrate; 2-Amino-3-phosphonopropionic acid; 2-Oxo-3-hydroxy-4-phosphobutanoic acid; 4-Phospho-D-erythronate; [PTS enzyme I]-L-histidine;  [PTS enzyme I]-Nπ-phospho-L-histidine; Adenosine diphosphate; Adenosine triphosphate; Ammonium; Carbon dioxide; D-Erythrose 4-phosphate; D-Glyceraldehyde 3-phosphate; Erythrose; Hydrogen Ion; Hydrogen peroxide; L-Glutamic acid; NAD; NADH; O-Phospho-4-hydroxy-L-threonine; Oxoglutaric acid; Oxygen; Phosphate; Pyridoxal; Pyridoxal 5'-phosphate; Pyridoxamine; Pyridoxamine 5'-phosphate; Pyridoxine; Pyridoxine 5'-phosphate; Pyruvic acid; Water

## Reactions among these elements
1. 2-Amino-3-oxo-4-phosphonooxybutyrate + Hydrogen Ion => 2-Amino-3-phosphonopropionic acid + Carbon dioxide